S-adenosylmethioninamine biosynthesis in Colletotrichum trifolii

Class: Amine and polyamine biosynthesis. Proteins placed by automatic annotation (unreviewed entries).

Other members. Genes: spe2 (CTRI78_v008340, A0A4R8QWJ0)
